D-alanine biosynthesis in Acidihalobacter prosperus

Class: Amino-acid biosynthesis. Proteins placed by automatic annotation (unreviewed entries).

Sub-pathway: D-alanine from L-alanine
Step 1 of 1: alanine racemase (EC 5.1.1.1). Genes: Thpro_022982 (A0A1A6C2D7)
  L-alanine = D-alanine [RHEA:20249]
